# Protein homeostasis > ubiquitin-proteasome system > N-degron pathways > Pro/N-degron pathway > GID ubiquitination complex > N-recognin component GID4/GID10

Organism: Avicennia marina
Source: MapMan bin assignment (PLAZA 5.0)

Genes assigned to this bin (1):
- MSTRG.19072

Identifier: 19.2.1.3.1.4
Parent bin: Protein homeostasis > ubiquitin-proteasome system > N-degron pathways > Pro/N-degron pathway > GID ubiquitination complex
